AA38G00103 targets
Aethionema arabicum, PlantRegMap

Method: promoter motif matches that lie in conserved elements or pass the FunTFBS conservation filter

Targets with a functional binding site (FunTFBS) (8):
AA37G00034, AA20G00061, AA54G00194, AA18G00122, AA29G00308, AA40G00611, AA23G00087, AA1305G00001

Targets with a motif in a conserved element (26):
AA10G00196 AA123G00171 AA131G00066 AA191G00005 AA26G00037 AA26G00497 AA26G00512 AA26G00513 AA26G00570 AA30G00094 AA30G00355 AA30G00356 AA31G00019 AA31G00376 AA31G00619 AA32G00565 AA32G00566 AA39G00216 AA39G00280 AA53G01090 AA60G00109 AA60G00167 AA636G00001 AA65G00072 AA65G00205
AA9G00035
